Bartonella sp. B39
==================

Carbohydrate-active enzymes of this genome, by CAZy family (locus or protein name [GenBank protein]).
Taxonomy ID: 3239295
Lineage: cellular organisms; Bacteria; Pseudomonadati; Pseudomonadota; Alphaproteobacteria; Hyphomicrobiales; Bartonellaceae; Bartonella; unclassified Bartonella
Glycoside Hydrolases (GH) in 15 proteins; GlycosylTransferases (GT) in 9 proteins; Carbohydrate Esterases (CE) in 1 proteins; Carbohydrate-Binding Modules (CBM) in 2 proteins

GH3
  V4P57_02535 (fragment) [YBX08473.1]
GH19
  V4P57_00175 [YBX08057.1]
GH23
  V4P57_05625 [YBX07452.1]
  V4P57_04570 [YBX08817.1]
  V4P57_02095 [YBX08398.1]
GH24
  V4P57_01085 [YBX08217.1]
  V4P57_04550 [YBX08813.1]
  V4P57_03690 [YBX08663.1]
  V4P57_07285 [YBX07730.1]
GH103
  V4P57_00560 [YBX08124.1]
GHnc
  V4P57_08780 [YBX07989.1]
  V4P57_03275 [YBX08599.1]
  V4P57_07845 [YBX07819.1]
GT4
  V4P57_05795 [YBX07480.1]
GT19
  V4P57_02940 (LpxB) [YBX08543.1]
GT28
  V4P57_05575 (MurG) [YBX07443.1]
GT30
  V4P57_01040 (WaaA) [YBX08209.1]
GT32
  V4P57_02710 [YBX08505.1]
GT51
  V4P57_01950 [YBX08371.1]
  V4P57_04385 [YBX08786.1]
GT84+GH189+GH94
  V4P57_08850 [YBX08003.1]
GT119
  V4P57_05580 [YBX07444.1]
CE11
  V4P57_05540 (LpxC) [YBX07436.1]
CBM50
  V4P57_02570 [YBX08479.1]
  V4P57_08715 (LysM) [YBX07976.1]